Organism: Carica papaya
Source: MapMan bin assignment (PLAZA 5.0)

Genes assigned to this bin (1):
- Cpa.g.sc19.221

MapMan bin: Photosynthesis > calvin cycle > sedoheptulose-1,7-bisphosphatase
Identifier: 1.2.8
Parent bin: Photosynthesis > calvin cycle
